Acetoin degradation in Amycolatopsis xylanica

Class: Ketone degradation. Proteins placed by automatic annotation (unreviewed entries).

Other members. Genes: SAMN05421504_10962 (A0A1H3Q1P4)
